A KEGG organism pathway
Organism: Chlorocebus sabaeus (green monkey) (Eukaryotes > Animals > Mammals > Primates)
The steps and any description are KEGG's general ones. This genome's genes are matched to them by orthology.

Interactions and regulation (reference wiring, genes placed by orthology):
- Key: -> activation, -| inhibition, => induced expression, =| repressed expression, --- binding, -+- dissociation, ..> indirect effect, -/- lost interaction, ... state change.
- Prostaglandin E2 -> PTGER2/PTGER4
- PTGER2/PTGER4 -> GNAS/103243499 [GNAS]
- GNAS/103243499 [GNAS] -> ADCY1 group (ADCY1, ADCY2, ADCY3, ADCY4, ADCY5, ADCY6, ADCY7, ADCY8, ADCY9)
- ADCY1 group -> 3',5'-Cyclic AMP
- 3',5'-Cyclic AMP -> PRKACG/PRKACB/PRKACA
- PRKACG/PRKACB/PRKACA -> TRPV1 (phosphorylation)
- PRKACG/PRKACB/PRKACA -> TRPV4 (indirect effect)
- PRKACG/PRKACB/PRKACA -| TRPM8 (indirect effect)
- Serotonin -> HTR2A/HTR2B/HTR2C
- HTR2A/HTR2B/HTR2C -> GNAQ
- GNAQ -> PLA2G4A group (PLA2G4A, PLA2G4C, PLA2G4F, PLA2G4D, PLA2G4E, PLA2G4B, PLA2G6); PLCB3 group (PLCB3, PLCB2, PLCB4, PLCB1)
- PLA2G4A group -> Arachidonate
- PLCB3 group -> D-myo-Inositol 1,4,5-trisphosphate; Diacylglycerol
- D-myo-Inositol 1,4,5-trisphosphate -> ITPR1/ITPR2/ITPR3
- Diacylglycerol -> PRKCE
- PRKCE -> PPP1CA/PPP1CB/PPP1CC; TRPV1
- PRKCE -> 103236955 [TRPA1] (phosphorylation)
- PPP1CA/PPP1CB/PPP1CC -| TRPM8 (dephosphorylation)
- KNG1 -> BDKRB1/BDKRB2
- BDKRB1/BDKRB2 -> GNAQ
- PLA2G4A group -> Arachidonate/(5Z,7E,9E,14Z,17Z)-Icosapentaenoate; Lysophospholipid
- Arachidonate/(5Z,7E,9E,14Z,17Z)-Icosapentaenoate -| TRPM8
- Lysophospholipid -> TRPM8
- 5,6-EET/8,9-EET -> TRPV4
- F2RL1 -> GNAQ
- Diacylglycerol -> PRKCA group (PRKCA, PRKCB, PRKCG, PRKCD, PRKCE, PRKCH, PRKCQ)
- PRKCA group -> TRPV4 (phosphorylation)
- Histamine -> HRH1
- HRH1 -> GNAQ
- ATP -> P2RY2
- P2RY2 -> GNAQ
- Calcium cation -> PRKCE; 103236955 [TRPA1]
- 12(S)-HPETE -> TRPV1
- H+ -> TRPV1; ASIC1 group (ASIC1, ASIC2, ASIC3, ASIC4, ASIC5)
- Calcium cation -> TRPV1; CALM2 group (CALM2, CALM1, CALM3, CALML5, CALML3, CALML4)
- CALM2 group -> CAMK2G group (CAMK2G, CAMK2B, CAMK2D, CAMK2A)
- CAMK2G group -> TRPV1 (phosphorylation)
- Capsaicin -> TRPV1
- 12(S)-HPETE/15(S)-HPETE/5(S)-HETE -> TRPV1
- Phorbol -> TRPV4
- IL1B -> IL1R1/IL1RAP
- IL1R1/IL1RAP -> MAP2K3/MAP2K6 (indirect effect)
- MAP2K3/MAP2K6 -> MAPK13 group (MAPK13, MAPK14, MAPK11, MAPK12, MAPK8, MAPK10, MAPK9)
- MAPK13 group -> TRPV1 (indirect effect)
- Resiniferatoxin -> TRPV1
- N-Arachidonyldopamine -> TRPV1
- Anandamide -> TRPV1
- Ethanol -> TRPV1
- IGF1 -> TRPV2
- (-)-Menthol -> TRPM8
- Icilin -> TRPM8
- 1,8-Cineole -> TRPM8
- Cinnamaldehyde -> 103236955 [TRPA1]
- Allyl isothiocyanate -> 103236955 [TRPA1]
- Allicin -> 103236955 [TRPA1]
- NGF -> NTRK1
- NTRK1 -> PLCG1/PLCG2; PIK3CA group (PIK3CA, PIK3CD, PIK3CB, PIK3R1, PIK3R3, PIK3R2)
- PIK3CA group -> PRKCD
- PRKCD -> SRC
- SRC -> TRPV1 (phosphorylation)
- TRPV1 -> TRPV1 (indirect effect)
- PLCG1/PLCG2 -> Diacylglycerol; D-myo-Inositol 1,4,5-trisphosphate
- PRKCE -> TRPV1 (phosphorylation)
- (+)-Camphor/(-)-Camphor -> TRPV3
- 2-Aminoethyl diphenylborinate -> TRPV3
- Icilin -> 103236955 [TRPA1]

Genes:
- 103242262: arachidonate 12-lipoxygenase [K00458; EC 1.13.11.31]
- ALOX12 (103242265): arachidonate 12-lipoxygenase, 12S type [K00458; EC 1.13.11.31]
- PIK3CA (103221212): phosphatidylinositol-4,5-bisphosphate 3-kinase catalytic subunit alpha [K00922; EC 2.7.1.153]
- PIK3CD (103225637): phosphatidylinositol-4,5-bisphosphate 3-kinase catalytic subunit delta [K00922; EC 2.7.1.153]
- PIK3CB (103241599): phosphatidylinositol-4,5-bisphosphate 3-kinase catalytic subunit beta [K00922; EC 2.7.1.153]
- PLCG1 (103245987): phospholipase [K01116; EC 3.1.4.11]
- CALM2 (103220326): calmodulin 2 [K02183]
- CALM1 (103229541): calmodulin 1 [K02183]
- CALM3 (103234915): calmodulin 3 [K02183]
- CALML5 (103237820): calmodulin like 5 [K02183]
- CALML3 (103237822): calmodulin like 3 [K02183]
- CALML4 (103245424): calmodulin like 4 [K02183]
- NGF (103224160): nerve growth factor [K02582]
- PIK3R1 (103222594): phosphoinositide-3-kinase regulatory subunit 1 [K02649]
- PIK3R3 (103224900): phosphoinositide-3-kinase regulatory subunit 3 [K02649]
- PIK3R2 (103234391): phosphoinositide-3-kinase regulatory subunit 2 [K02649]
- PRKCA (103243171): protein kinase [K02677; EC 2.7.11.13]
- NTRK1 (103223823): neurotrophic receptor tyrosine kinase 1 [K03176; EC 2.7.10.1]
- KNG1 (103241872): kininogen 1 [K03898]
- BDKRB1 (103229644): bradykinin receptor B1 [K03915]
- BDKRB2 (103229642): bradykinin receptor B2 [K03916]
- HRH1 (103228014): histamine receptor H1 [K04149]
- HTR2A (103214396): 5-hydroxytryptamine receptor 2A [K04157]
- HTR2B (103218049): 5-hydroxytryptamine receptor 2B [K04157]
- HTR2C (103232513): 5-hydroxytryptamine receptor 2C [K04157]
- F2RL1 (103223368): F2R like trypsin receptor 1 [K04234]
- PTGER2 (103228990): prostaglandin E receptor 2 [K04259]
- PTGER4 (103215175): prostaglandin E receptor 4 [K04261]
- P2RY2 (103248010): purinergic receptor P2Y2 [K04269]
- PRKACG (103219549): protein kinase cAMP-activated catalytic subunit gamma [K04345; EC 2.7.11.11]
- PRKACB (103224540): protein kinase cAMP-activated catalytic subunit beta [K04345; EC 2.7.11.11]
- PRKACA (103234377): cAMP-dependent protein kinase catalytic subunit alpha-like [K04345; EC 2.7.11.11]
- IL1R1 (103241149): interleukin 1 receptor type 1 [K04386]
- MAP2K3 (103242535): mitogen-activated protein kinase kinase 3 [K04432; EC 2.7.12.2]
- MAP2K6 (103243132): mitogen-activated protein kinase kinase 6 [K04433; EC 2.7.12.2]
- MAPK8 (103215844): mitogen-activated protein kinase 8 [K04440; EC 2.7.11.24]
- MAPK10 (103235918): mitogen-activated protein kinase 10 [K04440; EC 2.7.11.24]
- MAPK9 (103245120): mitogen-activated protein kinase 9 [K04440; EC 2.7.11.24]
- MAPK13 (103221595): mitogen-activated protein kinase 13 [K04441; EC 2.7.11.24]
- MAPK14 (103221596): mitogen-activated protein kinase 14 [K04441; EC 2.7.11.24]
- MAPK11 (103223551): mitogen-activated protein kinase 11 [K04441; EC 2.7.11.24]
- MAPK12 (103223553): mitogen-activated protein kinase 12 [K04441; EC 2.7.11.24]
- CAMK2G (103215984): calcium/calmodulin dependent protein kinase II gamma [K04515; EC 2.7.11.17]
- CAMK2B (103226136): calcium/calmodulin dependent protein kinase II beta [K04515; EC 2.7.11.17]
- CAMK2D (103236144): calcium/calmodulin dependent protein kinase II delta [K04515; EC 2.7.11.17]
- CAMK2A (103244792): calcium/calmodulin dependent protein kinase II alpha [K04515; EC 2.7.11.17]
- IL1B (103241278): interleukin 1 beta [K04519]
- 103243499: neuroendocrine secretory protein 55 [K04632]
- GNAS (103243509): GNAS complex locus [K04632]
- GNAQ (103219624): G protein subunit alpha q [K04634]
- IL1RAP (103241903): interleukin 1 receptor accessory protein [K04723]
- ASIC2 (103242709): acid sensing ion channel subunit 2 [K04828]
- ASIC1 (103238293): acid sensing ion channel subunit 1 [K04829]
- ASIC3 (103227236): acid sensing ion channel subunit 3 [K04830]
- ASIC4 (103217917): acid sensing ion channel subunit family member 4 [K04831]
- ASIC5 (103236431): acid sensing ion channel subunit family member 5 [K04832]
- ITPR1 (103227941): inositol 1,4,5-trisphosphate receptor type 1 [K04958]
- ITPR2 (103218776): inositol 1,4,5-trisphosphate receptor type 2 [K04959]
- ITPR3 (103221654): inositol 1,4,5-trisphosphate receptor type 3 [K04960]
- TRPV2 (103242446): transient receptor potential cation channel subfamily V member 2 [K04971]
- TRPV3 (103242154): transient receptor potential cation channel subfamily V member 3 [K04972]
- TRPV4 (103239092): transient receptor potential cation channel subfamily V member 4 [K04973]
- TRPM8 (103218121): transient receptor potential cation channel subfamily M member 8 [K04983]
- 103236955: transient receptor potential cation channel subfamily A member 1 [K04984]
- TRPV1 (103242548): transient receptor potential cation channel subfamily V member 1 [K05222]
- IGF1 (103238957): insulin like growth factor 1 [K05459]
- SRC (103246384): SRC proto-oncogene, non-receptor tyrosine kinase [K05704; EC 2.7.10.2]
- PLCB3 (103233299): phospholipase [K05858; EC 3.1.4.11]
- PLCB2 (103245842): phospholipase [K05858; EC 3.1.4.11]
- PLCB4 (103246591): phospholipase [K05858; EC 3.1.4.11]
- PLCB1 (103246657): phospholipase [K05858; EC 3.1.4.11]
- PLCG2 (103233371): phospholipase [K05859; EC 3.1.4.11]
- PRKCD (103227755): protein kinase C delta [K06068; EC 2.7.11.13]
- PPP1CA (103218909): protein phosphatase 1 catalytic subunit alpha [K06269; EC 3.1.3.16]
- PPP1CB (103220572): protein phosphatase 1 catalytic subunit beta [K06269; EC 3.1.3.16]
- PPP1CC (103239526): protein phosphatase 1 catalytic subunit gamma [K06269; EC 3.1.3.16]
- CYP2J2 (103224719): cytochrome P450 family 2 subfamily J member 2 [K07418; EC 1.14.14.1, 1.14.14.73, 1.14.14.74, 1.14.14.75]
- ADCY1 (103226115): adenylate cyclase 1 [K08041; EC 4.6.1.1]
- ADCY2 (103214981): adenylate cyclase 2 [K08042; EC 4.6.1.1]
- ADCY3 (103220665): adenylate cyclase 3 [K08043; EC 4.6.1.1]
- ADCY4 (103228726): adenylate cyclase 4 [K08044; EC 4.6.1.1]
- ADCY5 (103228169): adenylate cyclase 5 [K08045; EC 4.6.1.1]
- ADCY6 (103238242): adenylate cyclase 6 [K08046; EC 4.6.1.1]
- ADCY7 (103232667): adenylate cyclase 7 [K08047; EC 4.6.1.1]
- ADCY8 (103237447): adenylate cyclase 8 [K08048; EC 4.6.1.1]
- ADCY9 (103227576): adenylate cyclase 9 [K08049; EC 4.6.1.1]
- PLA2G4A (103230418): phospholipase A2 group IVA [K16342; EC 3.1.1.4]
- PLA2G4C (103235528): phospholipase A2 group IVC [K16342; EC 3.1.1.4]
- PLA2G4F (103245774): phospholipase A2 group IVF [K16342; EC 3.1.1.4]
- PLA2G4D (103245776): phospholipase A2 group IVD [K16342; EC 3.1.1.4]
- PLA2G4E (103245777): phospholipase A2 group IVE [K16342; EC 3.1.1.4]
- PLA2G4B (103246100): phospholipase A2 group IVB [K16342; EC 3.1.1.4]
- PLA2G6 (103223308): phospholipase A2 group VI [K16343; EC 3.1.1.4]
- PRKCE (103220351): protein kinase [K18050; EC 2.7.11.13]
- PRKCH (103229127): protein kinase C eta [K18051; EC 2.7.11.13]
- PRKCQ (103237845): protein kinase [K18052; EC 2.7.11.13]
- PRKCB (103229829): protein kinase [K19662; EC 2.7.11.13]
- PRKCG (103235232): protein kinase [K19663; EC 2.7.11.13]

This pathway is Inflammatory mediator regulation of TRP channels - Chlorocebus sabaeus (green monkey).
KEGG pathway csab04750
Class: Organismal Systems > Sensory system
